MapMan bin: RNA processing > RNA modification > thiolation > CTU1-URM1 pathway > URM1 activation protein
Species: Cyanidioschyzon merolae
Database: MapMan bin assignment (Mercator4 X4, Ensembl Plants 39)
Identifier: 16.7.4.1.3
Parent bin: RNA processing > RNA modification > thiolation > CTU1-URM1 pathway

Genes assigned to this bin (1):
- CYME_CMM289C (molybdopterin synthase sulphurylase MoeB)
